# Sulfur metabolism - Streptococcus gallolyticus UCN34
KEGG pathway sga00920
Organism: Streptococcus gallolyticus UCN34 (Prokaryotes > Bacteria > Bacilli > Streptococcus)
Projected from a reference pathway through KEGG orthologs, so not all of it need apply to this organism.
Class: Metabolism > Energy metabolism

Cysteine biosynthesis, serine => cysteine (module M00021, complete in this genome)
(1) L-Serine => O-Acetyl-L-serine. L-Serine + Acetyl-CoA <=> O-Acetyl-L-serine + CoA (R00586, EC 2.3.1.30). Catalysed by serine O-acetyltransferase: cysE (GALLO_0225).
(2) O-Acetyl-L-serine + Hydrogen sulfide => L-Cysteine. O-Acetyl-L-serine + Hydrogen sulfide <=> L-Cysteine + Acetate (R00897, EC 2.5.1.47). Catalysed by cysteine synthase: cysK (GALLO_0500).

Further reactions
- 3'-Phosphoadenylyl sulfate => Adenylyl sulfate. 3'-Phosphoadenylyl sulfate + H2O <=> Adenylyl sulfate + Orthophosphate (R00508, EC 3.1.3.7). Catalysed by bifunctional oligoribonuclease and PAP phosphatase NrnA: GALLO_0742.
- O-Succinyl-L-homoserine + Hydrogen sulfide => Succinate + L-Homocysteine. O-Succinyl-L-homoserine + Hydrogen sulfide <=> L-Homocysteine + Succinate (R01288, EC 2.5.1.48). Catalysed by cystathionine gamma-synthase: metC (GALLO_1768).
- L-Homoserine => O-Succinyl-L-homoserine. Succinyl-CoA + L-Homoserine <=> CoA + O-Succinyl-L-homoserine (R01777, EC 2.3.1.46). Catalysed by homoserine O-succinyltransferase/O-acetyltransferase: metA (GALLO_0824).

Other genes on the map
- putative ABC transporter (GALLO_1921): substrate-binding protein [K15553]
- putative ABC transporter (GALLO_1920): permease protein [K15554]
- putative ABC transporter (GALLO_1919): ATP-binding protein [K15555; EC 7.6.2.14]

Modules complete in this genome
- Cysteine biosynthesis, serine => cysteine (M00021)
